# Primary bile acid biosynthesis - Taurulus bubalis (long-spined sea-scorpion)
KEGG pathway tbu00120
Organism: Taurulus bubalis (long-spined sea-scorpion)
The steps and any description are KEGG's general ones. This genome's genes are matched to them by orthology.
Only part of this genome's gene assignments is listed here.
Class: Metabolism > Lipid metabolism

[Reactions]
Cholesterol => 7alpha-Hydroxycholesterol. Cholesterol + Oxygen + [Reduced NADPH---hemoprotein reductase] <=> 7alpha-Hydroxycholesterol + [Oxidized NADPH---hemoprotein reductase] + H2O (R01463, EC 1.14.14.23). Catalysed by cholesterol 7alpha-monooxygenase: cyp7a1 (306734160).
7alpha-Hydroxycholest-4-en-3-one => 4-Cholesten-7alpha,12alpha-diol-3-one. 7alpha-Hydroxycholest-4-en-3-one + [Reduced NADPH---hemoprotein reductase] + Oxygen <=> 4-Cholesten-7alpha,12alpha-diol-3-one + [Oxidized NADPH---hemoprotein reductase] + H2O (R04826, EC 1.14.14.139). Catalysed by sterol 12-alpha-hydroxylase: LOC306749658 (306749658).
(25R)-3alpha,7alpha,12alpha-Trihydroxy-5beta-cholestan-26-oyl-CoA <=> (25S)-3alpha,7alpha,12alpha-Trihydroxy-5beta-cholestan-26-oyl-CoA (R08734, EC 5.1.99.4). Catalysed by alpha-methylacyl-CoA racemase: amacr (306752018).
3alpha,7alpha,12alpha-Trihydroxy-5beta-24-oxocholestanoyl-CoA => Choloyl-CoA. Propanoyl-CoA + Choloyl-CoA <=> CoA + 3alpha,7alpha,12alpha-Trihydroxy-5beta-24-oxocholestanoyl-CoA (R03719, EC 2.3.1.176). Catalysed by sterol carrier protein 2: scp2a (306743353).
(25R)-3alpha,7alpha-Dihydroxy-5beta-cholestanoyl-CoA <=> (25S)-3alpha,7alpha-Dihydroxy-5beta-cholestanoyl-CoA (R08739, EC 5.1.99.4). Catalysed by alpha-methylacyl-CoA racemase: amacr.
3alpha,7alpha-Dihydroxy-5beta-24-oxocholestanoyl-CoA => Chenodeoxycholoyl-CoA. Propanoyl-CoA + Chenodeoxycholoyl-CoA <=> CoA + 3alpha,7alpha-Dihydroxy-5beta-24-oxocholestanoyl-CoA (R04811, EC 2.3.1.176). Catalysed by sterol carrier protein 2: scp2a.
Cholest-5-ene-3beta,26-diol => 7alpha,27-Dihydroxycholesterol. Cholest-5-ene-3beta,26-diol + [Reduced NADPH---hemoprotein reductase] + Oxygen <=> 7alpha,27-Dihydroxycholesterol + [Oxidized NADPH---hemoprotein reductase] + H2O (R07372, EC 1.14.14.23). Catalysed by cholesterol 7alpha-monooxygenase: cyp7a1.
3alpha,7alpha-Dihydroxy-5beta-cholestane => 3alpha,7alpha,12alpha-Trihydroxy-5beta-cholestane. 3alpha,7alpha-Dihydroxy-5beta-cholestane + [Reduced NADPH---hemoprotein reductase] + Oxygen <=> 3alpha,7alpha,12alpha-Trihydroxy-5beta-cholestane + [Oxidized NADPH---hemoprotein reductase] + H2O (R07204, EC 1.14.14.139). Catalysed by sterol 12-alpha-hydroxylase: LOC306749658.
